Glycerol degradation via glycerol kinase pathway in Aspergillus turcosus

Class: Polyol metabolism. Proteins placed by automatic annotation (unreviewed entries).

Other members. Genes: CFD26_105461 (A0A3R7LXH4), CFD26_105286 (A0A421D4S7)
